A KEGG organism pathway
Organism: Xanthomonas sp. SS (Prokaryotes > Bacteria > other Gammaproteobacteria > Xanthomonas)
Genes are placed on KEGG's reference pathway by orthology. The organism may not use every step.

[Reactions]
- 3-Hydroxy-3-(4-methylpent-3-en-1-yl)glutaryl-CoA => 7-Methyl-3-oxo-6-octenoyl-CoA. 3-Hydroxy-3-(4-methylpent-3-en-1-yl)glutaryl-CoA <=> 7-Methyl-3-oxo-6-octenoyl-CoA + Acetate (R08090, EC 4.1.3.4). Catalysed by hydroxymethylglutaryl-CoA lyase: HEP74_02249.
- 7-Methyl-3-oxo-6-octenoyl-CoA => 5-Methylhex-4-enoyl-CoA. 7-Methyl-3-oxo-6-octenoyl-CoA + CoA <=> 5-Methylhex-4-enoyl-CoA + Acetyl-CoA (R08091, EC 2.3.1.16). Catalysed by acetyl-CoA acyltransferase: fadA (HEP74_01965).
- (2E)-5-Methylhexa-2,4-dienoyl-CoA => 3-Hydroxy-5-methylhex-4-enoyl-CoA. (2E)-5-Methylhexa-2,4-dienoyl-CoA + H2O <=> 3-Hydroxy-5-methylhex-4-enoyl-CoA (R08093, EC 4.2.1.17). Catalysed by 3-hydroxyacyl-CoA dehydrogenase / enoyl-CoA hydratase / 3-hydroxybutyryl-CoA epimerase: HEP74_02819.
- 3-Hydroxy-5-methylhex-4-enoyl-CoA => 5-Methyl-3-oxo-4-hexenoyl-CoA. 3-Hydroxy-5-methylhex-4-enoyl-CoA + NAD+ <=> 5-Methyl-3-oxo-4-hexenoyl-CoA + NADH + H+ (R08094, EC 1.1.1.35). Catalysed by 3-hydroxyacyl-CoA dehydrogenase / enoyl-CoA hydratase / 3-hydroxybutyryl-CoA epimerase: HEP74_02819.
- 5-Methyl-3-oxo-4-hexenoyl-CoA => 3-Methylcrotonyl-CoA. 5-Methyl-3-oxo-4-hexenoyl-CoA + CoA <=> 3-Methylcrotonyl-CoA + Acetyl-CoA (R08095, EC 2.3.1.16). Catalysed by acetyl-CoA acyltransferase: fadA.
- cis-2-Methyl-5-isopropylhexa-2,5-dienoyl-CoA => 3-Hydroxy-2,6-dimethyl-5-methylene-heptanoyl-CoA. cis-2-Methyl-5-isopropylhexa-2,5-dienoyl-CoA + H2O <=> 3-Hydroxy-2,6-dimethyl-5-methylene-heptanoyl-CoA (R06411, EC 4.2.1.17). Catalysed by 3-hydroxyacyl-CoA dehydrogenase / enoyl-CoA hydratase / 3-hydroxybutyryl-CoA epimerase: HEP74_02819.
- trans-2-Methyl-5-isopropylhexa-2,5-dienoyl-CoA => 3-Hydroxy-2,6-dimethyl-5-methylene-heptanoyl-CoA. trans-2-Methyl-5-isopropylhexa-2,5-dienoyl-CoA + H2O <=> 3-Hydroxy-2,6-dimethyl-5-methylene-heptanoyl-CoA (R06412, EC 4.2.1.17). Catalysed by 3-hydroxyacyl-CoA dehydrogenase / enoyl-CoA hydratase / 3-hydroxybutyryl-CoA epimerase: HEP74_02819.
- Links (R)-(+)-Citronellal and Citronellate. (R)-(+)-Citronellal + NAD+ + H2O <=> Citronellate + NADH + H+ (R08087, EC 1.2.1.-). Catalysed by citronellol/citronellal dehydrogenase: HEP74_00855.
- Links (S)-(-)-Citronellal and Citronellate. (S)-(-)-Citronellal + NAD+ + H2O <=> Citronellate + NADH + H+ (R08096, EC 1.2.1.-). Catalysed by citronellol/citronellal dehydrogenase: HEP74_00855.
- Links beta-Citronellol and (R)-(+)-Citronellal. beta-Citronellol + NAD+ <=> (R)-(+)-Citronellal + NADH + H+ (R10125, EC 1.1.1.-). Catalysed by citronellol/citronellal dehydrogenase: HEP74_00855.
- Links (-)-Citronellol and (S)-(-)-Citronellal. (-)-Citronellol + NAD+ <=> (S)-(-)-Citronellal + NADH + H+ (R10126, EC 1.1.1.-). Catalysed by citronellol/citronellal dehydrogenase: HEP74_00855.

This pathway is Pinene, camphor and geraniol degradation - Xanthomonas sp. SS.
KEGG pathway xas00907
Class: Metabolism > Metabolism of terpenoids and polyketides
